External stimuli response > toxic compounds > arsenic > glutathione-mediated detoxification
Trifolium pratense, MapMan bin assignment (PLAZA 5.0)

Identifier: 26.7.2.3
Parent bin: External stimuli response > toxic compounds > arsenic
Child terms with annotated genes: External stimuli response > toxic compounds > arsenic > glutathione-mediated detoxification > phytochelatin synthase (PCS) (9); External stimuli response > toxic compounds > arsenic > glutathione-mediated detoxification > class lambda glutathione S-transferase (4)

External stimuli response > toxic compounds > arsenic > glutathione-mediated detoxification > phytochelatin synthase (PCS) (9):
- TPR.G9387
- TPR.G9275
- TPR.G39536
- TPR.G9193
- TPR.G9285
- TPR.G9206
- TPR.G9278
- TPR.G15010
- TPR.G14223

External stimuli response > toxic compounds > arsenic > glutathione-mediated detoxification > class lambda glutathione S-transferase (4):
- TPR.G21470
- TPR.G35848
- TPR.G15292
- TPR.G10405
